(R)-pantothenate biosynthesis in Halopseudomonas yangmingensis

Class: Cofactor biosynthesis. Proteins placed by automatic annotation (unreviewed entries).

Sub-pathway: (R)-pantoate from 3-methyl-2-oxobutanoate
Step 1 of 2: 3-methyl-2-oxobutanoate hydroxymethyltransferase (EC 2.1.2.11). Genes: panB (SAMN05216217_11561, A0A1I4TQA0)
  (6R)-5,10-methylene-5,6,7,8-tetrahydrofolate + 3-methyl-2-oxobutanoate + H2O = 2-dehydropantoate + (6S)-5,6,7,8-tetrahydrofolate [RHEA:11824]
Step 2 of 2: 2-dehydropantoate 2-reductase (EC 1.1.1.169). Genes: SAMN05216217_103154 (A0A1I4PY95)
  (R)-pantoate + NADP(+) = 2-dehydropantoate + NADPH + H(+) [RHEA:16233]

Sub-pathway: (R)-pantothenate from (R)-pantoate and beta-alanine
Step 1 of 1: pantoate--beta-alanine ligase (AMP-forming) (EC 6.3.2.1). Genes: panC (SAMN05216217_11560, A0A1I4TPK8)
  (R)-pantoate + beta-alanine + ATP = (R)-pantothenate + AMP + diphosphate + H(+) [RHEA:10912]
